Organism: Pseudolactococcus laudensis. Proteins placed by automatic annotation (unreviewed entries).

Sub-pathway: phenylpyruvate from prephenate
Step 1 of 1: prephenate dehydratase (EC 4.2.1.51). Genes: pheA (HZR21_07190, A0A7V8N1C4)
  prephenate + H(+) = 3-phenylpyruvate + CO2 + H2O [RHEA:21648]

Pathway: L-phenylalanine biosynthesis (amino-acid biosynthesis) in Pseudolactococcus laudensis.
